CTP biosynthesis via de novo pathway in Salipiger bermudensis HTCC2601

Class: Pyrimidine metabolism. Proteins placed by automatic annotation (unreviewed entries).

Sub-pathway: UDP from UMP (UMPK route)
Step 1 of 1: UMP kinase (EC 2.7.4.22). Genes: pyrH (R2601_25116, Q0FQ15)
  UMP + ATP = UDP + ADP [RHEA:24400]

Sub-pathway: CTP from UDP
Step 2 of 2: CTP synthase (glutamine hydrolyzing) (EC 6.3.4.2). Genes: pyrG (R2601_19200, Q0FQR4)
  UTP + L-glutamine + ATP + H2O = CTP + L-glutamate + ADP + phosphate + 2 H(+) [RHEA:26426]
  UTP + NH4(+) + ATP = CTP + ADP + phosphate + 2 H(+) [RHEA:16597]
  L-glutamine + H2O = L-glutamate + NH4(+) [RHEA:15889]
